A KEGG organism pathway
Organism: Bremerella volcania (Prokaryotes > Bacteria > Planctomycetota > Bremerella)
Genes are placed on KEGG's reference pathway by orthology. The organism may not use every step.

Reactions:
  trans-Cinnamate => cis-3-(3-Carboxyethenyl)-3,5-cyclohexadiene-1,2-diol. trans-Cinnamate + Oxygen + NADH + H+ <=> cis-3-(3-Carboxyethenyl)-3,5-cyclohexadiene-1,2-diol + NAD+ (R06783, EC 1.14.12.19). Catalysed by 3-phenylpropionate/trans-cinnamate dioxygenase ferredoxin component: carAc (Pan97_22140).
  Phenylacetic acid => Phenylacetyl-CoA. ATP + Phenylacetic acid + CoA <=> AMP + Diphosphate + Phenylacetyl-CoA (R02539, EC 6.2.1.30). Catalysed by phenylacetate-CoA ligase: paaK (Pan97_10980).
  Phenylpropanoate => cis-3-(Carboxy-ethyl)-3,5-cyclo-hexadiene-1,2-diol. Phenylpropanoate + Oxygen + NADH + H+ <=> cis-3-(Carboxy-ethyl)-3,5-cyclo-hexadiene-1,2-diol + NAD+ (R06782, EC 1.14.12.19). Catalysed by 3-phenylpropionate/trans-cinnamate dioxygenase ferredoxin component: carAc.
  Phenylpyruvate <=> L-Phenylalanine. L-Phenylalanine + 2-Oxoglutarate <=> Phenylpyruvate + L-Glutamate (R00694, EC 2.6.1.1, 2.6.1.9). Catalysed by aspartate aminotransferase: Pan97_18180; aspartate aminotransferase: aspC_1 (Pan97_01420); histidinol-phosphate aminotransferase: hisC (Pan97_13770).
  D-Phenylalanine => Phenylpyruvate. D-Phenylalanine + H2O + Quinone <=> Phenylpyruvate + Ammonia + Hydroquinone (R01374, EC 1.4.5.1). Catalysed by D-amino-acid dehydrogenase: dadA_1 (Pan97_29780), dadA_2 (Pan97_34710).
  Phenylacetaldehyde <=> Phenylacetic acid. Phenylacetaldehyde + NAD+ + H2O <=> Phenylacetic acid + NADH + H+ (R02536, EC 1.2.1.39). Catalysed by phenylacetaldehyde dehydrogenase: feaB (Pan97_05790).
  L-Phenylalanine => 2-Phenylacetamide. L-Phenylalanine + Oxygen <=> 2-Phenylacetamide + CO2 (R00698, EC 1.11.1.21). Catalysed by catalase-peroxidase: katG2 (Pan97_03670).

The pathway described above: Phenylalanine metabolism - Bremerella volcania
KEGG pathway bvo00360
Class: Metabolism > Amino acid metabolism
